Organism: Aspergillus cristatus. Proteins placed by automatic annotation (unreviewed entries).

Member: succinate-semialdehyde dehydrogenase (NAD(+)) (EC 1.2.1.24); succinate-semialdehyde dehydrogenase [NAD(P)(+)] (EC 1.2.1.16); succinate-semialdehyde dehydrogenase (NADP(+)) (EC 1.2.1.79). Genes: SI65_05453 (A0A1E3BEM2), SI65_01387 (A0A1E3BS74)
  succinate semialdehyde + NAD(+) + H2O = succinate + NADH + 2 H(+) [RHEA:13217]
  succinate semialdehyde + NADP(+) + H2O = succinate + NADPH + 2 H(+) [RHEA:13213]

Pathway: 4-aminobutanoate degradation (amino-acid degradation) in Aspergillus cristatus.
